Butanoate metabolism in Lysinibacillus sphaericus OT4b49
Subsystem of AGORA2 Lysinibacillus sphaericus OT4b49, a genome-scale metabolic model of Lysinibacillus sphaericus OT4b49, version 2.01. It holds 8 reactions and 16 genes.
Reactions are grouped by the subsystem they have in other AGORA2 strains.

- (R)-3-hydroxybutyrate + NAD+ ⇌ Acetoacetate + H+ + NADH in the cytoplasm. (R)-3-Hydroxybutanoate:NAD+ oxidoreductase (EC 1.1.1.30), encoded by Lysinibacillus_sphaericus_OT4b49__.RAST.CDS.183 or Lysinibacillus_sphaericus_OT4b49__.RAST.CDS.2193.
- R R 2 3 Butanediol + NAD+ ⇌ (R)-Acetoin + H+ + NADH in the cytoplasm. R R butanediol dehydrogenase (EC 1.1.1.4), encoded by Lysinibacillus_sphaericus_OT4b49__.RAST.CDS.2517 or Lysinibacillus_sphaericus_OT4b49__.RAST.CDS.1153.
- Hydroxymethylglutaryl-CoA → Acetoacetate + Acetyl-CoA in the cytoplasm. Hydroxymethylglutaryl-CoA lyase (EC 4.1.3.4), encoded by Lysinibacillus_sphaericus_OT4b49__.RAST.CDS.4419.
- D-Malate + NAD+ → CO2 + NADH + Pyruvate in the cytoplasm. malate decarboxylating oxidoreductase (decarboxylating) (EC 1.1.1.83), encoded by Lysinibacillus_sphaericus_OT4b49__.RAST.CDS.1064 and Lysinibacillus_sphaericus_OT4b49__.RAST.CDS.1064.
- Acetoacetyl-CoA + H+ + NADPH → (S)-3-hydroxybutanoyl-CoA(4-) + NADP+ in the cytoplasm. acetoacetyl-CoA reductase reversible, encoded by Lysinibacillus_sphaericus_OT4b49__.RAST.CDS.4489 or Lysinibacillus_sphaericus_OT4b49__.RAST.CDS.3166.
- (S,S)-2,3-Butanediol + NAD+ ⇌ (S)-Acetoin + H+ + NADH in the cytoplasm. (S,S)-Butane-2,3-diol:NAD+ oxidoreductase (EC 1.1.1.76), encoded by Lysinibacillus_sphaericus_OT4b49__.RAST.CDS.2517 or Lysinibacillus_sphaericus_OT4b49__.RAST.CDS.1153.
- crotonoyl-CoA(4-) + H+ + NADH ⇌ Butanoyl-CoA + NAD+ in the cytoplasm. acyl-CoA dehydrogenase (butanoyl-CoA) (EC 1.3.8.1), encoded by Lysinibacillus_sphaericus_OT4b49__.RAST.CDS.1807 or Lysinibacillus_sphaericus_OT4b49__.RAST.CDS.4371 or Lysinibacillus_sphaericus_OT4b49__.RAST.CDS.4490 or Lysinibacillus_sphaericus_OT4b49__.RAST.CDS.3147 or Lysinibacillus_sphaericus_OT4b49__.RAST.CDS.4380 or Lysinibacillus_sphaericus_OT4b49__.RAST.CDS.3963 or Lysinibacillus_sphaericus_OT4b49__.RAST.CDS.4491.
- Butanoyl-CoA + FAD → crotonoyl-CoA(4-) + FADH2 in the cytoplasm. acyl-CoA dehydrogenase (butanoyl-CoA), encoded by Lysinibacillus_sphaericus_OT4b49__.RAST.CDS.4415.